Pathway: Arginine and proline metabolism - Marivirga arenosa
KEGG pathway marp00330
Organism: Marivirga arenosa (Prokaryotes > Bacteria > Bacteroidota > Marivirga)
Genes are placed on KEGG's reference pathway by orthology. The organism may not use every step.
Only part of this genome's gene assignments is listed here.
Class: Metabolism > Amino acid metabolism

Proline metabolism (module M00972, complete in this genome):
(1) L-Ornithine <=> L-Glutamate 5-semialdehyde. L-Ornithine + 2-Oxoglutarate <=> L-Glutamate 5-semialdehyde + L-Glutamate (R00667, EC 2.6.1.13). Catalysed by ornithine--oxo-acid transaminase: rocD (QYS47_10080).
(2) L-Glutamate 5-semialdehyde <=> (S)-1-Pyrroline-5-carboxylate. L-Glutamate 5-semialdehyde <=> (S)-1-Pyrroline-5-carboxylate + H2O (R03314). Non-enzymatic.
(3) (S)-1-Pyrroline-5-carboxylate <=> L-Proline. L-Proline + NAD+ <=> (S)-1-Pyrroline-5-carboxylate + NADH + H+ (R01248, EC 1.5.1.2). Catalysed by pyrroline-5-carboxylate reductase: proC (QYS47_30570). Alternatively: L-Proline + NADP+ <=> (S)-1-Pyrroline-5-carboxylate + NADPH + H+ (R01251, EC 1.5.1.2). Catalysed by pyrroline-5-carboxylate reductase: proC.
(4) L-Proline => (S)-1-Pyrroline-5-carboxylate. Reaction R01253.

Further reactions:
- L-Glutamate => L-Glutamyl 5-phosphate. ATP + L-Glutamate <=> ADP + L-Glutamyl 5-phosphate (R00239, EC 2.7.2.11). Catalysed by glutamate 5-kinase: proB (QYS47_05360).
- L-Glutamate 5-semialdehyde => L-Glutamate. L-Glutamate 5-semialdehyde + NADP+ + H2O <=> L-Glutamate + NADPH + H+ (R13148, EC 1.2.1.88). Catalysed by 1-pyrroline-5-carboxylate dehydrogenase: pruA (QYS47_18220).
- N(omega)-Hydroxyarginine => Nitric oxide. 2 N(omega)-Hydroxyarginine + Reduced flavodoxin + 2 Oxygen <=> 2 L-Citrulline + 2 Nitric oxide + Oxidized flavodoxin + 2 H2O (R11713, EC 1.14.14.47). Catalysed by nitric-oxide synthase, bacterial: QYS47_21465.
- L-Arginine => N(omega)-Hydroxyarginine. 2 L-Arginine + 2 Reduced flavodoxin + 2 Oxygen <=> 2 N(omega)-Hydroxyarginine + 2 Oxidized flavodoxin + 2 H2O (R11712, EC 1.14.14.47). Catalysed by nitric-oxide synthase, bacterial: QYS47_21465.
- L-Glutamate 5-semialdehyde => L-Glutamate. L-Glutamate 5-semialdehyde + NAD+ + H2O <=> L-Glutamate + NADH + H+ (R00245, EC 1.2.1.88). Catalysed by 1-pyrroline-5-carboxylate dehydrogenase: pruA.
- (S)-1-Pyrroline-5-carboxylate => L-Glutamate. (S)-1-Pyrroline-5-carboxylate + NAD+ + 2 H2O <=> L-Glutamate + NADH + H+ (R00707, EC 1.2.1.88). Catalysed by 1-pyrroline-5-carboxylate dehydrogenase: pruA.
- L-1-Pyrroline-3-hydroxy-5-carboxylate => Hydroxyproline. Hydroxyproline + NAD+ <=> L-1-Pyrroline-3-hydroxy-5-carboxylate + NADH + H+ (R03291, EC 1.5.1.2). Catalysed by pyrroline-5-carboxylate reductase: proC.
- L-1-Pyrroline-3-hydroxy-5-carboxylate => Hydroxyproline. Hydroxyproline + NADP+ <=> L-1-Pyrroline-3-hydroxy-5-carboxylate + NADPH + H+ (R03293, EC 1.5.1.2). Catalysed by pyrroline-5-carboxylate reductase: proC.
- L-4-Hydroxyglutamate semialdehyde => L-erythro-4-Hydroxyglutamate. L-erythro-4-Hydroxyglutamate + NADH + H+ <=> L-4-Hydroxyglutamate semialdehyde + NAD+ + H2O (R05051, EC 1.2.1.88). Catalysed by 1-pyrroline-5-carboxylate dehydrogenase: pruA.
- L-1-Pyrroline-3-hydroxy-5-carboxylate => L-erythro-4-Hydroxyglutamate. L-1-Pyrroline-3-hydroxy-5-carboxylate + NAD+ + 2 H2O <=> L-erythro-4-Hydroxyglutamate + NADH + H+ (R04444, EC 1.2.1.88). Catalysed by 1-pyrroline-5-carboxylate dehydrogenase: pruA.
- L-1-Pyrroline-3-hydroxy-5-carboxylate => L-erythro-4-Hydroxyglutamate. L-1-Pyrroline-3-hydroxy-5-carboxylate + NADP+ + 2 H2O <=> L-erythro-4-Hydroxyglutamate + NADPH + H+ (R04445, EC 1.2.1.88). Catalysed by 1-pyrroline-5-carboxylate dehydrogenase: pruA.
- Peptide => L-Proline. Peptide + H2O <=> L-Proline + Peptide (R00135, EC 3.4.11.5). Catalysed by proline iminopeptidase: QYS47_34290.

Modules complete in this genome:
- Proline biosynthesis, glutamate => proline (M00015)
- Proline metabolism (M00972)
